A KEGG organism pathway
Organism: Alistipes senegalensis (Prokaryotes > Bacteria > Bacteroidota > Alistipes)
The steps and any description are KEGG's general ones. This genome's genes are matched to them by orthology.
Only part of this genome's gene assignments is listed here.

[Genes]
  NQ519_01025: AMP-binding protein [K01897; EC 6.2.1.3]
  NQ519_10660: AMP-binding protein [K01897; EC 6.2.1.3]

This pathway is Peroxisome - Alistipes senegalensis.
KEGG pathway asen04146
Class: Cellular Processes > Transport and catabolism
